DLGAP3: predicted functional interactions
Reactome functional interaction network. Organism: Homo sapiens.

DLGAP3 has a predicted functional interaction (classifier score) with DLGAP2 (0.93).